Pyrroloquinoline quinone biosynthesis in Rhodomicrobium udaipurense

Class: Cofactor biosynthesis. Proteins placed by automatic annotation (unreviewed entries).

Member: pyrroloquinoline-quinone synthase (EC 1.3.3.11). Genes: pqqC (JDN41_02595, A0A8I1KG71)
  6-(2-amino-2-carboxyethyl)-7,8-dioxo-1,2,3,4,7,8-hexahydroquinoline-2,4-dicarboxylate + 3 O2 = pyrroloquinoline quinone + 2 H2O2 + 2 H2O + H(+) [RHEA:10692]
Member: PqqA peptide cyclase (EC 1.21.98.4). Genes: pqqE (JDN41_02585, A0A8I1GDF0)
  [PQQ precursor protein] + S-adenosyl-L-methionine = E-Y cross-linked-[PQQ precursor protein] + 5'-deoxyadenosine + L-methionine + H(+) [RHEA:56836]
Other members. Genes: pqqB (JDN41_10100, A0A8I1GFL5), pqqD (JDN41_02590, A0A8I1KJ44), pqqA (JDN41_10095, A0A8I1KLR3)
